A KEGG organism pathway
Organism: Pseudomonas qingdaonensis (Prokaryotes > Bacteria > other Gammaproteobacteria > Pseudomonas)
The steps and any description are KEGG's general ones. This genome's genes are matched to them by orthology.
Only part of this genome's gene assignments is listed here.

[Genes]
* ffs (KH389_08865): signal recognition particle 4.5S RNA [K01983]
* secA (KH389_21965): preprotein translocase subunit SecA [K03070; EC 7.4.2.8]
* secB (KH389_01655): protein-export chaperone SecB [K03071]
* secD (KH389_04620): protein translocase subunit SecD [K03072]
* secE (KH389_24360): preprotein translocase subunit SecE [K03073]
* secF (KH389_04625): protein translocase subunit SecF [K03074]
* secG (KH389_23165): preprotein translocase subunit SecG [K03075]
* secY (KH389_24195): preprotein translocase subunit SecY [K03076]
* lepB (KH389_21240): signal peptidase I [K03100; EC 3.4.21.89]
* lspA (KH389_22880): signal peptidase II [K03101; EC 3.4.23.36]
* ffh (KH389_05575): signal recognition particle protein [K03106; EC 3.6.5.4]
* ftsY (KH389_25485): signal recognition particle-docking protein FtsY [K03110]
* KH389_01835: twin-arginine translocase TatA/TatE family subunit [K03116]
* tatB (KH389_01830): Sec-independent protein translocase protein TatB [K03117]
* tatC (KH389_01825): twin-arginine translocase subunit TatC [K03118]
* yajC (KH389_04615): preprotein translocase subunit YajC [K03210]
* yidC (KH389_27215): membrane protein insertase YidC [K03217]

Name of this pathway: Protein export - Pseudomonas qingdaonensis
KEGG pathway pqi03060
Class: Genetic Information Processing > Folding, sorting and degradation
